5-phospho-alpha-D-ribose 1-diphosphate biosynthesis in Poecilia formosa

Class: Metabolic intermediate biosynthesis. Proteins placed by automatic annotation (unreviewed entries).

Other members. Genes: ENSPFOG00000024767.1 (A0A096M3U9)
